Organism: Solanum lycopersicum
Source: MapMan bin assignment (MapMan store resource 539)

Genes assigned to this bin (2):
- Solyc12g010350
- Solyc07g005050

MapMan bin: Protein biosynthesis > ribosome biogenesis > large ribosomal subunit (LSU) > LSU proteome > component eL39
Identifier: 17.1.2.1.41
Parent bin: Protein biosynthesis > ribosome biogenesis > large ribosomal subunit (LSU) > LSU proteome
